Cysteine and methionine metabolism - Halobaculum roseum
KEGG pathway hre00270
Organism: Halobaculum roseum (Prokaryotes > Archaea > Methanobacteriota > Halobaculum)
Derived from the reference map by orthology, which does not show that the pathway is active here.
Class: Metabolism > Amino acid metabolism

Cysteine and methionine are sulfur-containing amino acids. Cysteine is synthesized from serine through different pathways in different organism groups. In bacteria and plants, cysteine is converted from serine (via acetylserine) by transfer of hydrogen sulfide. In animals, methionine-derived homocysteine is used as sulfur source and its condensation product with serine (cystathionine) is converted to cysteine. Cysteine is metabolized to pyruvate in multiple routes. Methionine is an essential amino acid, which animals cannot synthesize. In bacteria and plants, methionine is synthesized from aspartate. S-Adenosylmethionine (SAM), synthesized from methionine and ATP, is a methyl group donor in many important transfer reactions including DNA methylation for regulation of gene expression. SAM may also be used to regenerate methionine in the methionine salvage pathway.

## Cysteine biosynthesis, serine => cysteine (module M00021, complete in this genome)
Step 1: L-Serine <=> O-Acetyl-L-serine. L-Serine + Acetyl-CoA <=> O-Acetyl-L-serine + CoA (R00586, EC 2.3.1.30). Catalysed by serine O-acetyltransferase: K6T36_00250.
Step 2: O-Acetyl-L-serine + Hydrogen sulfide => L-Cysteine. O-Acetyl-L-serine + Hydrogen sulfide <=> L-Cysteine + Acetate (R00897, EC 2.5.1.47). Catalysed by cysteine synthase: K6T36_04160.

## Methionine biosynthesis, aspartate => homoserine => methionine (module M00017, partly present)
Step 1: L-Aspartate => 4-Phospho-L-aspartate. ATP + L-Aspartate <=> ADP + 4-Phospho-L-aspartate (R00480, EC 2.7.2.4). Catalysed by aspartate kinase: K6T36_08575.
Step 2: 4-Phospho-L-aspartate => L-Aspartate 4-semialdehyde. L-Aspartate 4-semialdehyde + Orthophosphate + NADP+ <=> 4-Phospho-L-aspartate + NADPH + H+ (R02291, EC 1.2.1.11). Catalysed by aspartate-semialdehyde dehydrogenase: asd (K6T36_01400).
Step 3: L-Aspartate 4-semialdehyde <=> L-Homoserine. L-Homoserine + NAD+ <=> L-Aspartate 4-semialdehyde + NADH + H+ (R01773, EC 1.1.1.3). Catalysed by homoserine dehydrogenase: K6T36_12405. Alternatively: L-Homoserine + NADP+ <=> L-Aspartate 4-semialdehyde + NADPH + H+ (R01775, EC 1.1.1.3). Catalysed by homoserine dehydrogenase: K6T36_12405.
Step 4: L-Homoserine <=> O-Succinyl-L-homoserine. Succinyl-CoA + L-Homoserine <=> CoA + O-Succinyl-L-homoserine (R01777, EC 2.3.1.46). Catalysed by homoserine O-acetyltransferase/O-succinyltransferase: metX (K6T36_09525), K6T36_16420.
Step 5: O-Succinyl-L-homoserine => L-Cystathionine. Reaction R03260. No gene is listed for this step.
Step 6: From the product of step 3: L-Homoserine => O-Phospho-L-homoserine. ATP + L-Homoserine <=> ADP + O-Phospho-L-homoserine (R01771, EC 2.7.1.39). Catalysed by homoserine kinase: K6T36_14910.
Step 7: O-Phospho-L-homoserine => L-Cystathionine. Reaction R13363. No gene is listed for this step.
Step 8: L-Cystathionine => L-Homocysteine. Reaction R01286. No gene is listed for this step.
Step 9: L-Homocysteine => L-Methionine. 5-Methyltetrahydropteroyltri-L-glutamate + L-Homocysteine <=> Tetrahydropteroyltri-L-glutamate + L-Methionine (R04405, EC 2.1.1.14). Catalysed by 5-methyltetrahydropteroyltriglutamate--homocysteine methyltransferase: K6T36_01265, K6T36_01270, K6T36_16945.

## Methionine degradation (module M00035, partly present)
Step 1: L-Methionine => S-Adenosyl-L-methionine. Orthophosphate + Diphosphate + S-Adenosyl-L-methionine <=> ATP + L-Methionine + H2O (R00177, EC 2.5.1.6). Catalysed by S-adenosylmethionine synthetase: K6T36_04170.
Step 2: S-Adenosyl-L-methionine => S-Adenosyl-L-homocysteine. S-Adenosyl-L-methionine + DNA cytosine <=> S-Adenosyl-L-homocysteine + 5-Methylcytosine in DNA (R04858, EC 2.1.1.37). Catalysed by DNA (cytosine-5)-methyltransferase 1: K6T36_03245.
Step 3: S-Adenosyl-L-homocysteine => L-Homocysteine. S-Adenosyl-L-homocysteine + H2O <=> Adenosine + L-Homocysteine (R00192, EC 3.13.2.1). Catalysed by adenosylhomocysteinase: K6T36_08920.
Step 4: L-Serine + L-Homocysteine => L-Cystathionine. Reaction R01290. No gene is listed for this step.

## Further reactions
  5'-Methylthioadenosine => S-Methyl-5-thio-D-ribose 1-phosphate. 5'-Methylthioadenosine + Orthophosphate <=> Adenine + S-Methyl-5-thio-D-ribose 1-phosphate (R01402, EC 2.4.2.28). Catalysed by 5'-methylthioadenosine phosphorylase: mtnP (K6T36_00275).
  L-Homocysteine => L-Cystathionine. O-Acetyl-L-serine + L-Homocysteine <=> L-Cystathionine + Acetate (R10305, EC 2.5.1.134). Catalysed by cystathionine beta-synthase (O-acetyl-L-serine): K6T36_05370.
  Methanethiol => L-Methionine. O-Acetyl-L-homoserine + Methanethiol <=> L-Methionine + Acetate (R00651, EC 2.5.1.49). Catalysed by O-acetylhomoserine (thiol)-lyase: K6T36_09520, K6T36_09530.
  5'-Methylthioadenosine => 5'-S-Methyl-5'-thioinosine. 5'-Methylthioadenosine + H2O <=> 5'-S-Methyl-5'-thioinosine + Ammonia (R09660, EC 3.5.4.31). Catalysed by 5-methylthioadenosine/S-adenosylhomocysteine deaminase: K6T36_00280, K6T36_08915.
  S-Inosyl-L-homocysteine => S-Adenosyl-L-homocysteine. S-Adenosyl-L-homocysteine + H2O <=> S-Inosyl-L-homocysteine + Ammonia (R00193, EC 3.5.4.28). Catalysed by 5-methylthioadenosine/S-adenosylhomocysteine deaminase: K6T36_00280, K6T36_08915.
  L-Homoserine => O-Acetyl-L-homoserine. Acetyl-CoA + L-Homoserine <=> CoA + O-Acetyl-L-homoserine (R01776, EC 2.3.1.31). Catalysed by homoserine O-acetyltransferase/O-succinyltransferase: metX, K6T36_16420.
  O-Acetyl-L-homoserine => L-Homocysteine. O-Acetyl-L-homoserine + Hydrogen sulfide <=> L-Homocysteine + Acetate (R01287, EC 2.5.1.49). Catalysed by O-acetylhomoserine (thiol)-lyase: K6T36_09520, K6T36_09530.
  O-Acetyl-L-homoserine => L-Homocysteine. O-Acetyl-L-homoserine + Thiosulfate + Thioredoxin + H+ <=> L-Homocysteine + Sulfite + Thioredoxin disulfide + Acetate (R02026). Catalysed by O-acetylhomoserine (thiol)-lyase: K6T36_09520, K6T36_09530.
  2-Oxobutanoate <=> (S)-2-Aminobutanoate. (S)-2-Aminobutanoate + 2-Oxoglutarate <=> 2-Oxobutanoate + L-Glutamate (R10991, EC 2.6.1.42). Catalysed by branched-chain amino acid aminotransferase: K6T36_10215, K6T36_13275.
  3-Sulfino-L-alanine => 3-Sulfinylpyruvate. 3-Sulfino-L-alanine + 2-Oxoglutarate <=> 3-Sulfinylpyruvate + L-Glutamate (R02619, EC 2.6.1.1). Catalysed by aspartate aminotransferase: K6T36_04345, K6T36_05915, K6T36_10920.
  Mercaptopyruvate => Pyruvate. Mercaptopyruvate + Thioredoxin <=> Hydrogen sulfide + Pyruvate + Thioredoxin disulfide (R03105, EC 2.8.1.2). Catalysed by thiosulfate/3-mercaptopyruvate sulfurtransferase: K6T36_08490, K6T36_08495.
  L-Cysteine <=> Mercaptopyruvate. L-Cysteine + 2-Oxoglutarate <=> Mercaptopyruvate + Glutamate (R00896, EC 2.6.1.1). Catalysed by aspartate aminotransferase: K6T36_04345, K6T36_05915, K6T36_10920.
  L-Cysteate <=> 3-Sulfopyruvate. L-Cysteate + 2-Oxoglutarate <=> 3-Sulfopyruvate + L-Glutamate (R02433, EC 2.6.1.1). Catalysed by aspartate aminotransferase: K6T36_04345, K6T36_05915, K6T36_10920.
  3-Phosphonooxypyruvate <=> 3-Phospho-D-glycerate. 3-Phospho-D-glycerate + NAD+ <=> 3-Phosphonooxypyruvate + NADH + H+ (R01513, EC 1.1.1.95). Catalysed by D-3-phosphoglycerate dehydrogenase / 2-oxoglutarate reductase: serA (K6T36_09555).
  O-Phospho-L-serine => L-Cysteine. O-Phospho-L-serine + Hydrogen sulfide <=> L-Cysteine + Orthophosphate (R07274, EC 2.5.1.47). Catalysed by cysteine synthase: K6T36_04160.
  (2R)-3-Sulfolactate <=> 3-Sulfopyruvate. (2R)-3-Sulfolactate + NAD+ <=> 3-Sulfopyruvate + NADH + H+ (R07136, EC 1.1.1.37). Catalysed by malate dehydrogenase: K6T36_09330.

## Modules complete in this genome
  Cysteine biosynthesis, serine => cysteine (M00021)
